Organism: Nocardioides agri. Proteins placed by automatic annotation (unreviewed entries).

Sub-pathway: IMP from hypoxanthine
Step 1 of 1: hypoxanthine phosphoribosyltransferase (EC 2.4.2.8). Genes: hpt (GON03_14500, A0A6L6XUH7)
  IMP + diphosphate = hypoxanthine + 5-phospho-alpha-D-ribose 1-diphosphate [RHEA:17973]
  GMP + diphosphate = guanine + 5-phospho-alpha-D-ribose 1-diphosphate [RHEA:25424]

Pathway: IMP biosynthesis via salvage pathway (purine metabolism) in Nocardioides agri.
